Pathway: Glycosphingolipid biosynthesis - lacto and neolacto series - Girardinichthys multiradiatus (darkedged splitfin)
KEGG pathway gmu00601
Organism: Girardinichthys multiradiatus (darkedged splitfin) (Eukaryotes > Animals > Fishes > other Teleostei)
The steps and any description are KEGG's general ones. This genome's genes are matched to them by orthology.
Class: Metabolism > Glycan biosynthesis and metabolism

Glycosphingolipid biosynthesis, lacto-series, LacCer => Lc4Cer (module M00070, complete in this genome)
(1) Lactosylceramide => Lc3Cer. UDP-N-acetyl-D-glucosamine + Lactosylceramide <=> UDP + Lc3Cer (R05971, EC 2.4.1.206). Catalysed by beta-1,3-N-acetylglucosaminyltransferase 5: b3gnt5b (124870190), b3gnt5a (124873601).
(2) Lc3Cer => Lc4Cer. UDP-D-galactose + Lc3Cer <=> UDP + Lc4Cer (R06006, EC 2.4.1.86). Catalysed by beta-1,3-galactosyltransferase 1: 124861260, b3galt1b (124870792); beta-1,3-galactosyltransferase 2: 124859961, 124867234, 124867886, 124869100, 124869102, 124869987, b3galt2 (124873291), b3galt8 (124878644).

Further reactions
* Lc3Cer => Paragloboside. UDP-D-galactose + Lc3Cer <=> UDP + Paragloboside (R05977, EC 2.4.1.275, 2.4.1.-). Catalysed by beta-1,4-galactosyltransferase 1: 124857899, 124857910, 124858162, 124858164, 124858166, 124858167, 124858187, b4galt1l (124860126), 124861147; beta-1,4-galactosyltransferase 2: b4galt2 (124869258); beta-1,4-galactosyltransferase 3: si:dkey-199f5.8 (124865963), b4galt3 (124871645); beta-1,4-galactosyltransferase 4: b4galt4 (124876934).
* Lc4Cer => 3'-isoLM1. CMP-N-acetylneuraminate + Lc4Cer <=> CMP + 3'-isoLM1 (R06153, EC 2.4.3.6). Catalysed by N-acetyllactosaminide alpha-2,3-sialyltransferase (sialyltransferase 6): st3gal3b (124870439); beta-galactoside alpha-2,3-sialyltransferase (sialyltransferase 4C): st3gal4 (124884255).
* Paragloboside => nLc5Cer. UDP-N-acetyl-D-glucosamine + Paragloboside <=> UDP + nLc5Cer (R05975, EC 2.4.1.149). Catalysed by N-acetyllactosaminide beta-1,3-N-acetylglucosaminyltransferase: b3gnt2b (124859468), si:dkey-160o24.3 (124860781), b3gnt2a (124868703), si:dkey-175m17.6 (124872951); beta-1,3-N-acetylglucosaminyltransferase 3: 124858982, 124873366, 124874498, 124876850.
* nLc5Cer => nLc6Cer. UDP-D-galactose + nLc5Cer <=> UDP + nLc6Cer (R06033, EC 2.4.1.-). Catalysed by beta-1,4-galactosyltransferase 1: 124857899, 124857910, 124858162, 124858164, 124858166, 124858167, 124858187, b4galt1l, 124861147; beta-1,4-galactosyltransferase 3: si:dkey-199f5.8, b4galt3; beta-1,4-galactosyltransferase 4: b4galt4.
* nLc6Cer => nLc7Cer. UDP-N-acetyl-D-glucosamine + nLc6Cer <=> UDP + nLc7Cer (R05974, EC 2.4.1.149). Catalysed by N-acetyllactosaminide beta-1,3-N-acetylglucosaminyltransferase: b3gnt2b, si:dkey-160o24.3, b3gnt2a, si:dkey-175m17.6; beta-1,3-N-acetylglucosaminyltransferase 3: 124858982, 124873366, 124874498, 124876850.
* VI2Fuc-nLc6 => (Gal)3 (Glc)1 (GlcNAc)2 (LFuc)2 (Cer)1. GDP-L-fucose + VI2Fuc-nLc6 <=> GDP + G00081 (R06076, EC 2.4.1.152). Catalysed by 4-galactosyl-N-acetylglucosaminide 3-alpha-L-fucosyltransferase: 124855798, 124855799, 124855957, 124856049; galactoside alpha-1,3-fucosyltransferase 4: 124883557.
* (Gal)3 (Glc)1 (GlcNAc)2 (LFuc)2 (Cer)1 => Trifucosyl Lewis y. GDP-L-fucose + G00081 <=> GDP + Trifucosyl Lewis y (R06227, EC 2.4.1.152, 2.4.1.-). Catalysed by 4-galactosyl-N-acetylglucosaminide 3-alpha-L-fucosyltransferase: 124855798, 124855799, 124855957, 124856049; galactoside alpha-1,3-fucosyltransferase 4: 124883557.
* nLc6Cer => V3Fuc-nLc6Cer. GDP-L-fucose + nLc6Cer <=> GDP + V3Fuc-nLc6Cer (R06038, EC 2.4.1.152, 2.4.1.-). Catalysed by 4-galactosyl-N-acetylglucosaminide 3-alpha-L-fucosyltransferase: 124855798, 124855799, 124855957, 124856049; galactoside alpha-1,3-fucosyltransferase 4: 124883557.
* V3Fuc-nLc6Cer => V3Fuc,III3Fuc-nLc6Cer. GDP-L-fucose + V3Fuc-nLc6Cer <=> GDP + V3Fuc,III3Fuc-nLc6Cer (R06221, EC 2.4.1.152, 2.4.1.-). Catalysed by 4-galactosyl-N-acetylglucosaminide 3-alpha-L-fucosyltransferase: 124855798, 124855799, 124855957, 124856049; galactoside alpha-1,3-fucosyltransferase 4: 124883557.
* nLc6Cer => III3Fuc-nLc6Cer. GDP-L-fucose + nLc6Cer <=> GDP + III3Fuc-nLc6Cer (R06230, EC 2.4.1.152, 2.4.1.-). Catalysed by 4-galactosyl-N-acetylglucosaminide 3-alpha-L-fucosyltransferase: 124855798, 124855799, 124855957, 124856049; galactoside alpha-1,3-fucosyltransferase 4: 124883557.
* IV2Fuc-nLc4Cer => III3,IV2Fuc-nLc4Cer. GDP-L-fucose + IV2Fuc-nLc4Cer <=> GDP + III3,IV2Fuc-nLc4Cer (R06095, EC 2.4.1.152, 2.4.1.-). Catalysed by 4-galactosyl-N-acetylglucosaminide 3-alpha-L-fucosyltransferase: 124855798, 124855799, 124855957, 124856049; galactoside alpha-1,3-fucosyltransferase 4: 124883557.
* Paragloboside => III3Fuc-nLc4Cer. GDP-L-fucose + Paragloboside <=> GDP + III3Fuc-nLc4Cer (R06025, EC 2.4.1.152, 2.4.1.-). Catalysed by 4-galactosyl-N-acetylglucosaminide 3-alpha-L-fucosyltransferase: 124855798, 124855799, 124855957, 124856049; galactoside alpha-1,3-fucosyltransferase 4: 124883557.
* Sialyl-3-paragloboside => 3',8'-LD1. CMP-N-acetylneuraminate + Sialyl-3-paragloboside <=> CMP + 3',8'-LD1 (R06032, EC 2.4.3.8). Catalysed by alpha-N-acetylneuraminate alpha-2,8-sialyltransferase (sialyltransferase 8A): st8sia1 (124883158).
* Sialyl-3-paragloboside => IV3NeuAc,III3Fuc-nLc4Cer. GDP-L-fucose + Sialyl-3-paragloboside <=> GDP + IV3NeuAc,III3Fuc-nLc4Cer (R06075, EC 2.4.1.-). Catalysed by galactoside alpha-1,3-fucosyltransferase 4: 124883557.
* nLc8Cer => (Gal)4 (Glc)1 (GlcNAc)3 (LFuc)1 (Cer)1. GDP-L-fucose + nLc8Cer <=> GDP + G00084 (R06039, EC 2.4.1.152, 2.4.1.-). Catalysed by 4-galactosyl-N-acetylglucosaminide 3-alpha-L-fucosyltransferase: 124855798, 124855799, 124855957, 124856049; galactoside alpha-1,3-fucosyltransferase 4: 124883557.
* (Gal)4 (Glc)1 (GlcNAc)3 (LFuc)1 (Cer)1 => (Gal)4 (Glc)1 (GlcNAc)3 (LFuc)2 (Cer)1. GDP-L-fucose + G00084 <=> GDP + G00085 (R06222, EC 2.4.1.152, 2.4.1.-). Catalysed by 4-galactosyl-N-acetylglucosaminide 3-alpha-L-fucosyltransferase: 124855798, 124855799, 124855957, 124856049; galactoside alpha-1,3-fucosyltransferase 4: 124883557.
* (Gal)4 (Glc)1 (GlcNAc)3 (LFuc)2 (Cer)1 => (Gal)4 (Glc)1 (GlcNAc)3 (LFuc)3 (Cer)1. GDP-L-fucose + G00085 <=> GDP + G00086 (R06224, EC 2.4.1.152, 2.4.1.-). Catalysed by 4-galactosyl-N-acetylglucosaminide 3-alpha-L-fucosyltransferase: 124855798, 124855799, 124855957, 124856049; galactoside alpha-1,3-fucosyltransferase 4: 124883557.

Modules complete in this genome
* Glycosphingolipid biosynthesis, lacto-series, LacCer => Lc4Cer (M00070)
* Glycosphingolipid biosynthesis, neolacto-series, LacCer => nLc4Cer (M00071)
